A KEGG organism pathway
Organism: Paraburkholderia terrae (Prokaryotes > Bacteria > Betaproteobacteria > Paraburkholderia)
Projected from a reference pathway through KEGG orthologs, so not all of it need apply to this organism.

[Reaction sequence 1]
Step 1: 5-Phospho-alpha-D-ribose 1-diphosphate + L-Glutamine => 5-Phosphoribosylamine. 5-Phosphoribosylamine + Diphosphate + L-Glutamate <=> L-Glutamine + 5-Phospho-alpha-D-ribose 1-diphosphate + H2O (R01072, EC 2.4.2.14). Catalysed by amidophosphoribosyltransferase: C2L65_28575.
Step 2: 5-Phosphoribosylamine => 5'-Phosphoribosylglycinamide. ATP + 5-Phosphoribosylamine + Glycine <=> ADP + Orthophosphate + 5'-Phosphoribosylglycinamide (R04144, EC 6.3.4.13). Catalysed by phosphoribosylamine---glycine ligase: C2L65_10830.
Step 3: 5'-Phosphoribosylglycinamide => 5'-Phosphoribosyl-N-formylglycinamide. 10-Formyltetrahydrofolate + 5'-Phosphoribosylglycinamide <=> Tetrahydrofolate + 5'-Phosphoribosyl-N-formylglycinamide (R04325, EC 2.1.2.2). Catalysed by phosphoribosylglycinamide formyltransferase 1: C2L65_03015. Alternatively: Formate + ATP + 5'-Phosphoribosylglycinamide <=> ADP + Orthophosphate + 5'-Phosphoribosyl-N-formylglycinamide (R06974, EC 6.3.1.21). Catalysed by phosphoribosylglycinamide formyltransferase 2: C2L65_10945.
Step 4: 5'-Phosphoribosyl-N-formylglycinamide => 2-(Formamido)-N1-(5'-phosphoribosyl)acetamidine. ATP + 5'-Phosphoribosyl-N-formylglycinamide + L-Glutamine + H2O <=> ADP + Orthophosphate + 2-(Formamido)-N1-(5'-phosphoribosyl)acetamidine + L-Glutamate (R04463, EC 6.3.5.3). Catalysed by phosphoribosylformylglycinamidine synthase: C2L65_08195.
Step 5: 2-(Formamido)-N1-(5'-phosphoribosyl)acetamidine => Aminoimidazole ribotide. ATP + 2-(Formamido)-N1-(5'-phosphoribosyl)acetamidine <=> ADP + Orthophosphate + Aminoimidazole ribotide (R04208, EC 6.3.3.1). Catalysed by phosphoribosylformylglycinamidine cyclo-ligase: C2L65_12855.
Step 6: Aminoimidazole ribotide => 5-Carboxyamino-1-(5-phospho-D-ribosyl)imidazole. ATP + Aminoimidazole ribotide + HCO3- <=> ADP + Orthophosphate + 5-Carboxyamino-1-(5-phospho-D-ribosyl)imidazole (R07404, EC 6.3.4.18). Catalysed by 5-(carboxyamino)imidazole ribonucleotide synthase: C2L65_02335.
Step 7: 5-Carboxyamino-1-(5-phospho-D-ribosyl)imidazole <=> 1-(5-Phospho-D-ribosyl)-5-amino-4-imidazolecarboxylate (R07405, EC 5.4.99.18). Catalysed by 5-(carboxyamino)imidazole ribonucleotide mutase: purE (C2L65_02330).
Step 8: 1-(5-Phospho-D-ribosyl)-5-amino-4-imidazolecarboxylate <=> 1-(5'-Phosphoribosyl)-5-amino-4-(N-succinocarboxamide)-imidazole. ATP + 1-(5-Phospho-D-ribosyl)-5-amino-4-imidazolecarboxylate + L-Aspartate <=> ADP + Orthophosphate + 1-(5'-Phosphoribosyl)-5-amino-4-(N-succinocarboxamide)-imidazole (R04591, EC 6.3.2.6). Catalysed by phosphoribosylaminoimidazole-succinocarboxamide synthase: C2L65_02325.
Step 9: 1-(5'-Phosphoribosyl)-5-amino-4-(N-succinocarboxamide)-imidazole <=> 1-(5'-Phosphoribosyl)-5-amino-4-imidazolecarboxamide. 1-(5'-Phosphoribosyl)-5-amino-4-(N-succinocarboxamide)-imidazole <=> Fumarate + 1-(5'-Phosphoribosyl)-5-amino-4-imidazolecarboxamide (R04559, EC 4.3.2.2). Catalysed by adenylosuccinate lyase: C2L65_13310.
Step 10: 1-(5'-Phosphoribosyl)-5-amino-4-imidazolecarboxamide => 1-(5'-Phosphoribosyl)-5-formamido-4-imidazolecarboxamide. 10-Formyltetrahydrofolate + 1-(5'-Phosphoribosyl)-5-amino-4-imidazolecarboxamide <=> Tetrahydrofolate + 1-(5'-Phosphoribosyl)-5-formamido-4-imidazolecarboxamide (R04560, EC 2.1.2.3). Catalysed by phosphoribosylaminoimidazolecarboxamide formyltransferase / IMP cyclohydrolase: purH (C2L65_13190).
Step 11: 1-(5'-Phosphoribosyl)-5-formamido-4-imidazolecarboxamide <=> IMP. IMP + H2O <=> 1-(5'-Phosphoribosyl)-5-formamido-4-imidazolecarboxamide (R01127, EC 3.5.4.10). Catalysed by phosphoribosylaminoimidazolecarboxamide formyltransferase / IMP cyclohydrolase: purH.

[Reaction sequence 2]
Step 1: Xanthine => Urate. Xanthine + NAD+ + H2O <=> Urate + NADH + H+ (R02103, EC 1.17.1.4). Catalysed by xanthine dehydrogenase YagR molybdenum-binding subunit: C2L65_20470, C2L65_24865; xanthine dehydrogenase YagS FAD-binding subunit: C2L65_20465, C2L65_24860; xanthine dehydrogenase small subunit: xdhA (C2L65_03785), xdhA (C2L65_12510); xanthine dehydrogenase large subunit: xdhB (C2L65_03780), xdhB (C2L65_12505); xanthine dehydrogenase YagT iron-sulfur-binding subunit: C2L65_20460, C2L65_24855.
Step 2: Urate => 5-Hydroxyisourate. Urate + NADH + H+ + Oxygen <=> 5-Hydroxyisourate + NAD+ + H2O (R09514, EC 1.14.13.113). Catalysed by FAD-dependent urate hydroxylase: C2L65_18910.
Step 3: 5-Hydroxyisourate => 5-Hydroxy-2-oxo-4-ureido-2,5-dihydro-1H-imidazole-5-carboxylate. 5-Hydroxyisourate + H2O <=> 5-Hydroxy-2-oxo-4-ureido-2,5-dihydro-1H-imidazole-5-carboxylate (R06601, EC 3.5.2.17). Catalysed by 5-hydroxyisourate hydrolase: uraH (C2L65_06575).
Step 4: 5-Hydroxy-2-oxo-4-ureido-2,5-dihydro-1H-imidazole-5-carboxylate => (S)-Allantoin. 5-Hydroxy-2-oxo-4-ureido-2,5-dihydro-1H-imidazole-5-carboxylate <=> (S)-Allantoin + CO2 (R06604, EC 4.1.1.97). Catalysed by 2-oxo-4-hydroxy-4-carboxy-5-ureidoimidazoline decarboxylase: uraD (C2L65_06555).
Step 5: (S)-Allantoin <=> Allantoate. (S)-Allantoin + H2O <=> Allantoate (R02425, EC 3.5.2.5). Catalysed by allantoinase: C2L65_06550.
Step 6: Allantoate <=> Urea. Allantoate + H2O <=> (S)-Ureidoglycolate + Urea (R02422, EC 3.5.3.4). Catalysed by allantoicase: alc (C2L65_06560), alc (C2L65_13400).

[Reaction sequence 3 (genes listed for only part of it)]
Step 1: AMP => IMP. Reaction R00181. No gene is listed for this step.
Step 2: IMP => Inosine. IMP + H2O <=> Inosine + Orthophosphate (R01126, EC 3.1.3.5). Catalysed by 5'-nucleotidase: C2L65_01850; 5'/3'-nucleotidase: C2L65_08540, C2L65_32580.
Step 3: From the substrate of step 1: AMP => Adenosine. AMP + H2O <=> Adenosine + Orthophosphate (R00183, EC 3.1.3.5). Catalysed by 5'-nucleotidase: C2L65_01850; 5'/3'-nucleotidase: C2L65_08540, C2L65_32580.
Step 4: Adenosine => Inosine. Adenosine + H2O <=> Inosine + Ammonia (R01560, EC 3.5.4.4). Catalysed by purine-nucleoside/S-methyl-5'-thioadenosine phosphorylase / adenosine deaminase: C2L65_08495.
Step 5: Inosine <=> Hypoxanthine. Inosine + Orthophosphate <=> Hypoxanthine + alpha-D-Ribose 1-phosphate (R01863, EC 2.4.2.1). Catalysed by purine-nucleoside/S-methyl-5'-thioadenosine phosphorylase / adenosine deaminase: C2L65_08495; purine/pyrimidine-nucleoside phosphorylase: C2L65_34635.
Step 6: Hypoxanthine => Xanthine. Hypoxanthine + NAD+ + H2O <=> Xanthine + NADH + H+ (R01768, EC 1.17.1.4). Catalysed by xanthine dehydrogenase YagR molybdenum-binding subunit: C2L65_20470, C2L65_24865; xanthine dehydrogenase YagS FAD-binding subunit: C2L65_20465, C2L65_24860; xanthine dehydrogenase small subunit: xdhA; xanthine dehydrogenase large subunit: xdhB; xanthine dehydrogenase YagT iron-sulfur-binding subunit: C2L65_20460, C2L65_24855.
Step 7: Xanthine => Urate. Reaction R02103 (C2L65_20470, C2L65_24865, C2L65_20465, C2L65_24860, xdhA, xdhB, C2L65_20460, C2L65_24855), as in step 1 of reaction sequence 2.

[Reaction sequence 4]
Step 1: IMP => Xanthosine 5'-phosphate. IMP + NAD+ + H2O <=> Xanthosine 5'-phosphate + NADH + H+ (R01130, EC 1.1.1.205). Catalysed by IMP dehydrogenase: C2L65_06450.
Step 2: Xanthosine 5'-phosphate => GMP. ATP + Xanthosine 5'-phosphate + Ammonia <=> AMP + Diphosphate + GMP (R01230, EC 6.3.5.2). Catalysed by GMP synthase (glutamine-hydrolysing): guaA (C2L65_06465). Alternatively: ATP + Xanthosine 5'-phosphate + L-Glutamine + H2O <=> AMP + Diphosphate + GMP + L-Glutamate (R01231, EC 6.3.5.2). Catalysed by GMP synthase (glutamine-hydrolysing): guaA.
Step 3: GMP <=> GDP. ATP + GMP <=> ADP + GDP (R00332, EC 2.7.4.8). Catalysed by guanylate kinase: C2L65_03535.
Step 4: GDP <=> GTP. ATP + GDP <=> ADP + GTP (R00330, EC 2.7.4.6). Catalysed by nucleoside-diphosphate kinase: C2L65_05840.

[Reaction sequence 5]
Step 1: IMP => N6-(1,2-Dicarboxyethyl)-AMP. GTP + IMP + L-Aspartate <=> GDP + Orthophosphate + N6-(1,2-Dicarboxyethyl)-AMP (R01135, EC 6.3.4.4). Catalysed by adenylosuccinate synthase: C2L65_05915.
Step 2: N6-(1,2-Dicarboxyethyl)-AMP => AMP. N6-(1,2-Dicarboxyethyl)-AMP <=> Fumarate + AMP (R01083, EC 4.3.2.2). Catalysed by adenylosuccinate lyase: C2L65_13310.
Step 3: AMP <=> ADP. ATP + AMP <=> 2 ADP (R00127, EC 2.7.4.3). Catalysed by adenylate kinase: C2L65_02715.
Step 4: ADP <=> ATP. ATP + NDP <=> ADP + Nucleoside triphosphate (R00331, EC 2.7.4.6). Catalysed by nucleoside-diphosphate kinase: C2L65_05840.

[Reaction sequence 6]
Step 1: ADP => dADP. dADP + Thioredoxin disulfide + H2O <=> Thioredoxin + ADP (R02017, EC 1.17.4.1). Catalysed by ribonucleoside-diphosphate reductase alpha chain: C2L65_13620, C2L65_21405; ribonucleoside-diphosphate reductase beta chain: C2L65_13615.
Step 2: dADP <=> dATP. ATP + dADP <=> ADP + dATP (R01137, EC 2.7.4.6). Catalysed by nucleoside-diphosphate kinase: C2L65_05840.
Step 3: New starting compound: GDP => dGDP. dGDP + Thioredoxin disulfide + H2O <=> GDP + Thioredoxin (R02019, EC 1.17.4.1). Catalysed by ribonucleoside-diphosphate reductase alpha chain: C2L65_13620, C2L65_21405; ribonucleoside-diphosphate reductase beta chain: C2L65_13615.
Step 4: dGDP <=> dGTP. ATP + dGDP <=> ADP + dGTP (R01857, EC 2.7.4.6). Catalysed by nucleoside-diphosphate kinase: C2L65_05840.
Step 5: New starting compound: CDP => dCDP. dCDP + Thioredoxin disulfide + H2O <=> Thioredoxin + CDP (R02024, EC 1.17.4.1). Catalysed by ribonucleoside-diphosphate reductase alpha chain: C2L65_13620, C2L65_21405; ribonucleoside-diphosphate reductase beta chain: C2L65_13615.
Step 6: dCDP => dCTP. ATP + dCDP <=> ADP + dCTP (R02326, EC 2.7.4.6). Catalysed by nucleoside-diphosphate kinase: C2L65_05840.
Step 7: New starting compound: UDP => dUDP. dUDP + Thioredoxin disulfide + H2O <=> Thioredoxin + UDP (R02018, EC 1.17.4.1). Catalysed by ribonucleoside-diphosphate reductase alpha chain: C2L65_13620, C2L65_21405; ribonucleoside-diphosphate reductase beta chain: C2L65_13615.
Step 8: dUDP => dUTP. ATP + dUDP <=> ADP + dUTP (R02331, EC 2.7.4.6). Catalysed by nucleoside-diphosphate kinase: C2L65_05840.

[Reaction sequence 7]
Step 1: GMP => Guanosine. GMP + H2O <=> Guanosine + Orthophosphate (R01227, EC 3.1.3.5). Catalysed by 5'-nucleotidase: C2L65_01850; 5'/3'-nucleotidase: C2L65_08540, C2L65_32580.
Step 2: Guanosine <=> Guanine. Guanosine + Orthophosphate <=> Guanine + alpha-D-Ribose 1-phosphate (R02147, EC 2.4.2.1). Catalysed by purine-nucleoside/S-methyl-5'-thioadenosine phosphorylase / adenosine deaminase: C2L65_08495; purine/pyrimidine-nucleoside phosphorylase: C2L65_34635.
Step 3: Guanine => Xanthine. Guanine + H2O <=> Xanthine + Ammonia (R01676, EC 3.5.4.3). Catalysed by guanine deaminase: guaD (C2L65_03765), C2L65_40440.
Step 4: Xanthine => Urate. Reaction R02103 (C2L65_20470, C2L65_24865, C2L65_20465, C2L65_24860, xdhA, xdhB, C2L65_20460, C2L65_24855), as in step 1 of reaction sequence 2.

[Further reactions]
* D-Ribose 5-phosphate => 5-Phospho-alpha-D-ribose 1-diphosphate. ATP + D-Ribose 5-phosphate <=> AMP + 5-Phospho-alpha-D-ribose 1-diphosphate (R01049, EC 2.7.6.1). Catalysed by ribose-phosphate pyrophosphokinase: C2L65_01560.
* 1-(5'-Phosphoribosyl)-5-amino-4-imidazolecarboxamide <=> 5-Amino-4-imidazolecarboxyamide. 1-(5'-Phosphoribosyl)-5-amino-4-imidazolecarboxamide + Diphosphate <=> 5-Amino-4-imidazolecarboxyamide + 5-Phospho-alpha-D-ribose 1-diphosphate (R04378, EC 2.4.2.7). Catalysed by adenine phosphoribosyltransferase: C2L65_01655.
* AMP => Adenine. AMP + H2O <=> Adenine + D-Ribose 5-phosphate (R00182, EC 3.2.2.4). Catalysed by AMP nucleosidase: C2L65_28390.
* Adenine => Hypoxanthine. Adenine + H2O <=> Hypoxanthine + Ammonia (R01244, EC 3.5.4.2). Catalysed by adenine deaminase: C2L65_03770.
* Hypoxanthine => IMP. IMP + Diphosphate <=> Hypoxanthine + 5-Phospho-alpha-D-ribose 1-diphosphate (R01132, EC 2.4.2.8). Catalysed by hypoxanthine phosphoribosyltransferase: C2L65_13645.
* dAMP <=> dADP. ATP + dAMP <=> ADP + dADP (R01547, EC 2.7.4.3). Catalysed by adenylate kinase: C2L65_02715.
* dAMP <=> Deoxyadenosine. dAMP + H2O <=> Deoxyadenosine + Orthophosphate (R02088, EC 3.1.3.5). Catalysed by 5'-nucleotidase: C2L65_01850; 5'/3'-nucleotidase: C2L65_08540, C2L65_32580.
* AMP <=> Adenine. AMP + Diphosphate <=> Adenine + 5-Phospho-alpha-D-ribose 1-diphosphate (R00190, EC 2.4.2.7). Catalysed by adenine phosphoribosyltransferase: C2L65_01655.
* Adenosine <=> AMP. ATP + Adenosine <=> ADP + AMP (R00185, EC 2.7.1.20). Catalysed by adenosine kinase: C2L65_13595.
* Adenosine <=> Adenine. Adenosine + Orthophosphate <=> Adenine + alpha-D-Ribose 1-phosphate (R01561, EC 2.4.2.1). Catalysed by purine-nucleoside/S-methyl-5'-thioadenosine phosphorylase / adenosine deaminase: C2L65_08495; purine/pyrimidine-nucleoside phosphorylase: C2L65_34635.
* Xanthine => Xanthosine 5'-phosphate. Xanthosine 5'-phosphate + Diphosphate <=> Xanthine + 5-Phospho-alpha-D-ribose 1-diphosphate (R02142, EC 2.4.2.8). Catalysed by hypoxanthine phosphoribosyltransferase: C2L65_13645.
* Xanthosine 5'-phosphate => Xanthosine. Xanthosine 5'-phosphate + H2O <=> Xanthosine + Orthophosphate (R02719, EC 3.1.3.5). Catalysed by 5'-nucleotidase: C2L65_01850; 5'/3'-nucleotidase: C2L65_08540, C2L65_32580.
* Xanthosine <=> Xanthine. Xanthosine + Orthophosphate <=> Xanthine + alpha-D-Ribose 1-phosphate (R02297, EC 2.4.2.1). Catalysed by purine/pyrimidine-nucleoside phosphorylase: C2L65_34635.
* (S)-Allantoin <=> (R)(-)-Allantoin (R03925, EC 5.1.99.3). Catalysed by allantoin racemase: C2L65_06545.
* (S)-Ureidoglycolate <=> Urea + Glyoxylate. (S)-Ureidoglycolate <=> Glyoxylate + Urea (R00776, EC 4.3.2.3). Catalysed by ureidoglycolate lyase: C2L65_06565, C2L65_13395.
* Urea => HCO3- + Ammonia. Urea + 2 H2O <=> HCO3- + 2 Ammonia (R13420, EC 3.5.1.5). Catalysed by urease subunit alpha: ureC (C2L65_11785); urease subunit beta: C2L65_11780; urease subunit gamma: ureA (C2L65_11775).
* Oxalureate => Oxamate + Carbamoyl phosphate. Carbamoyl phosphate + Oxamate <=> Orthophosphate + Oxalureate (R02937, EC 2.1.3.5). Catalysed by oxamate carbamoyltransferase: C2L65_36020.
* ADP => P1,P4-Bis(5'-adenosyl)tetraphosphate. ADP + ATP <=> Orthophosphate + P1,P4-Bis(5'-adenosyl)tetraphosphate (R00126, EC 2.7.7.53). Catalysed by sulfate adenylyltransferase (ADP) / ATP adenylyltransferase: C2L65_34455.
* P1,P4-Bis(5'-adenosyl)tetraphosphate => ADP. P1,P4-Bis(5'-adenosyl)tetraphosphate + H2O <=> 2 ADP (R00125, EC 3.6.1.41). Catalysed by bis(5'-nucleosyl)-tetraphosphatase (symmetrical): C2L65_12185.
* ATP => 3',5'-Cyclic AMP. ATP <=> 3',5'-Cyclic AMP + Diphosphate (R00089, EC 4.6.1.1). Catalysed by adenylate cyclase: C2L65_19360, C2L65_27300.
* 3',5'-Cyclic AMP => AMP. 3',5'-Cyclic AMP + H2O <=> AMP (R00191, EC 3.1.4.53). Catalysed by 3',5'-cyclic-AMP phosphodiesterase: C2L65_05395.
* Guanine => GMP. GMP + Diphosphate <=> Guanine + 5-Phospho-alpha-D-ribose 1-diphosphate (R01229, EC 2.4.2.8). Catalysed by hypoxanthine phosphoribosyltransferase: C2L65_13645.
* dGTP => dGMP. dGTP + H2O <=> dGMP + Diphosphate (R01855, EC 3.6.1.-). Catalysed by XTP/dITP diphosphohydrolase: rdgB (C2L65_03515).
* dGMP <=> Deoxyguanosine. dGMP + H2O <=> Deoxyguanosine + Orthophosphate (R01968, EC 3.1.3.5). Catalysed by 5'-nucleotidase: C2L65_01850; 5'/3'-nucleotidase: C2L65_08540, C2L65_32580.
* dGMP <=> dGDP. ATP + dGMP <=> ADP + dGDP (R02090, EC 2.7.4.8). Catalysed by guanylate kinase: C2L65_03535.
* N6-Succino-2-amino-2'-deoxyadenylate => dZMP. N6-Succino-2-amino-2'-deoxyadenylate <=> dZMP + Fumarate (R12851, EC 4.3.2.2). Catalysed by adenylosuccinate lyase: C2L65_13310.
* dZMP => dZDP. dZMP + ATP <=> dZDP + ADP (R12852, EC 2.7.4.8). Catalysed by guanylate kinase: C2L65_03535.
* dZDP => dZTP. dZDP + ATP <=> dZTP + ADP (R12853, EC 2.7.4.6). Catalysed by nucleoside-diphosphate kinase: C2L65_05840.
* dGTP => Deoxyguanosine. dGTP + H2O <=> Deoxyguanosine + Triphosphate (R01856, EC 3.1.5.1). Catalysed by dGTPase: C2L65_14455.
* GTP => Guanosine 3'-diphosphate 5'-triphosphate. ATP + GTP <=> AMP + Guanosine 3'-diphosphate 5'-triphosphate (R00429, EC 2.7.6.5). Catalysed by GTP pyrophosphokinase: C2L65_05110; GTP diphosphokinase / guanosine-3',5'-bis(diphosphate) 3'-diphosphatase: C2L65_03545.
* Guanosine 3'-diphosphate 5'-triphosphate <=> Guanosine 3',5'-bis(diphosphate). Guanosine 3'-diphosphate 5'-triphosphate + H2O <=> Guanosine 3',5'-bis(diphosphate) + Orthophosphate (R03409, EC 3.6.1.11, 3.6.1.40). Catalysed by exopolyphosphatase / guanosine-5'-triphosphate,3'-diphosphate pyrophosphatase: ppx (C2L65_04725).
* Guanosine 3',5'-bis(diphosphate) <=> GDP. Guanosine 3',5'-bis(diphosphate) + H2O <=> GDP + Diphosphate (R00336, EC 3.1.7.2). Catalysed by GTP diphosphokinase / guanosine-3',5'-bis(diphosphate) 3'-diphosphatase: C2L65_03545.
* GTP => 3',5'-Cyclic GMP. GTP <=> 3',5'-Cyclic GMP + Diphosphate (R00434, EC 4.6.1.1). Catalysed by adenylate cyclase: C2L65_19360, C2L65_27300.
* IDP <=> ITP. ATP + IDP <=> ADP + ITP (R00722, EC 2.7.4.6). Catalysed by nucleoside-diphosphate kinase: C2L65_05840.
* ITP => IMP. ITP + H2O <=> IMP + Diphosphate (R00720, EC 3.6.1.66). Catalysed by XTP/dITP diphosphohydrolase: rdgB.
* ADP-ribose => D-Ribose 5-phosphate. ADP-ribose + H2O <=> AMP + D-Ribose 5-phosphate (R01054, EC 3.6.1.13, 3.6.1.-). Catalysed by ADP-ribose diphosphatase: C2L65_10525.
* alpha-D-Ribose 1-phosphate <=> D-Ribose 5-phosphate (R01057, EC 5.4.2.2). Catalysed by phosphomannomutase / phosphoglucomutase: C2L65_11915.
* XTP => Xanthosine 5'-phosphate. XTP + H2O <=> Xanthosine 5'-phosphate + Diphosphate (R02720, EC 3.6.1.66). Catalysed by XTP/dITP diphosphohydrolase: rdgB.
* dIDP <=> dITP. ATP + dIDP <=> ADP + dITP (R03530, EC 2.7.4.6). Catalysed by nucleoside-diphosphate kinase: C2L65_05840.
* dITP => 2'-Deoxyinosine 5'-phosphate. dITP + H2O <=> 2'-Deoxyinosine 5'-phosphate + Diphosphate (R03531, EC 3.6.1.66). Catalysed by XTP/dITP diphosphohydrolase: rdgB.
* 3'-AMP => Adenosine. 3'-AMP + H2O <=> Adenosine + Orthophosphate (R01562, EC 3.1.3.6). Catalysed by 5'/3'-nucleotidase: C2L65_08540, C2L65_32580.
* Guanosine 3'-phosphate => Guanosine. Guanosine 3'-phosphate + H2O <=> Guanosine + Orthophosphate (R02148, EC 3.1.3.6). Catalysed by 5'/3'-nucleotidase: C2L65_08540, C2L65_32580.
* Sulfate => Adenylyl sulfate. ATP + Sulfate <=> Diphosphate + Adenylyl sulfate (R00529, EC 2.7.7.4). Catalysed by sulfate adenylyltransferase subunit 1: C2L65_11640; sulfate adenylyltransferase subunit 2: C2L65_11645.
* Adenylyl sulfate => P1,P4-Bis(5'-adenosyl)tetraphosphate. Adenylyl sulfate + ATP <=> Sulfate + P1,P4-Bis(5'-adenosyl)tetraphosphate (R01618, EC 2.7.7.53). Catalysed by sulfate adenylyltransferase (ADP) / ATP adenylyltransferase: C2L65_34455.

[Compounds on the reference map, across all species]
ATP; ADP; CO2; Ammonia; AMP; GDP; Glycine; DNA; GTP; RNA; Glyoxylate; 3'-Phosphoadenylyl sulfate; Adenosine 3',5'-bisphosphate; Sulfate; L-Glutamine; ITP; Urea; IDP; D-Ribose 5-phosphate; 5-Phospho-alpha-D-ribose 1-diphosphate; IMP; dATP; GMP; Adenine; Carbamoyl phosphate; dADP; Oxalate; Adenosine; Adenylyl sulfate; Guanine; Hypoxanthine; dGTP; HCO3-; Inosine; ADP-ribose; Deoxyguanosine; dAMP; dGDP; dGMP; Urate; Xanthine; Guanosine; Allantoate; Deoxyadenosine; 3',5'-Cyclic AMP; (S)-Ureidoglycolate; alpha-D-Ribose 1-phosphate; Xanthosine 5'-phosphate; XTP; Oxalureate; 3',5'-Cyclic GMP; Guanosine 3',5'-bis(diphosphate); P1,P4-Bis(5'-adenosyl)tetraphosphate; P1,P4-Bis(5'-guanosyl) tetraphosphate; dIDP; dITP; 3'-AMP; Oxamate; Xanthosine; (S)-Ureidoglycine; (R)(-)-Allantoin; (S)-Allantoin; 2',3'-Cyclic AMP; N-Formiminoglycine; 5-Phosphoribosylamine; Aminoimidazole ribotide; Adenosine tetraphosphate; Inosine 5'-tetraphosphate; N6-(1,2-Dicarboxyethyl)-AMP; 5'-Phosphoribosylglycinamide; 5-Amino-4-imidazolecarboxyamide; 5'-Phosphoribosyl-N-formylglycinamide; P1,P4-Bis(5'-xanthosyl) tetraphosphate; Guanosine 3'-diphosphate 5'-triphosphate; 2-(Formamido)-N1-(5'-phosphoribosyl)acetamidine; 1-(5'-Phosphoribosyl)-5-amino-4-imidazolecarboxamide; 1-(5'-Phosphoribosyl)-5-formamido-4-imidazolecarboxamide; 1-(5-Phospho-D-ribosyl)-5-amino-4-imidazolecarboxylate; 1-(5'-Phosphoribosyl)-5-amino-4-(N-succinocarboxamide)-imidazole; 5-Aminoimidazole; Deoxyinosine; Urate-3-ribonucleoside; 5-Ureido-4-imidazole carboxylate; 5-Amino-4-imidazole carboxylate; Acetyl adenylate; Guanosine 3'-phosphate; 2',3'-Cyclic GMP; Imidazolone; 2'-Deoxyinosine 5'-phosphate; P1,P3-Bis(5'-adenosyl) triphosphate; 5'-Benzoylphosphoadenosine; 5'-Butyrylphosphoinosine; 5-Hydroxyisourate; 5-Hydroxy-2-oxo-4-ureido-2,5-dihydro-1H-imidazole-5-carboxylate; 5-Carboxyamino-1-(5-phospho-D-ribosyl)imidazole; N6-Succino-2-amino-2'-deoxyadenylate; dZMP; dZDP; dZTP; 8-Hydroxyadenine; 2,8-Dihydroxyadenine

This pathway is Purine metabolism - Paraburkholderia terrae.
KEGG pathway pter00230
Class: Metabolism > Nucleotide metabolism

[Modules complete in this genome]
* De novo purine biosynthesis, PRPP + glutamine => IMP (M00048)
* Adenine ribonucleotide biosynthesis, IMP => ADP,ATP (M00049)
* Guanine ribonucleotide biosynthesis, IMP => GDP,GTP (M00050)
* Deoxyribonucleotide biosynthesis, ADP/GDP/CDP/UDP => dATP/dGTP/dCTP/dUTP (M00053)
* PRPP biosynthesis, ribose-5P => PRPP (M00005)
* Purine degradation, xanthine => urea (M00546)
* Guanine ribonucleotide degradation, GMP => Urate (M00959)
* Adenine ribonucleotide degradation, AMP => Urate (M00958)

[Related pathways]
* Pentose phosphate pathway; Arginine biosynthesis; Alanine, aspartate and glutamate metabolism; Glycine, serine and threonine metabolism; Histidine metabolism; Glyoxylate and dicarboxylate metabolism; Thiamine metabolism; Riboflavin metabolism; Folate biosynthesis
